Organism: Leekyejoonella antrihumi. Proteins placed by automatic annotation (unreviewed entries).

Other members. Genes: FGL98_08555 (A0A563E3B5), pgsA (FGL98_05205, A0A563E5B7)

Pathway: phospholipid metabolism (lipid metabolism) in Leekyejoonella antrihumi.
